Organism: Streptomyces qaidamensis. Proteins placed by automatic annotation (unreviewed entries).

Sub-pathway: ppGpp from GTP
Step 1 of 2: GTP diphosphokinase (EC 2.7.6.5). Genes: A4E84_07425 (A0A143BW32)
  GTP + ATP = guanosine 3'-diphosphate 5'-triphosphate + AMP [RHEA:22088]

Pathway: ppGpp biosynthesis (purine metabolism) in Streptomyces qaidamensis.
